Organism: Streptococcus thermophilus CBC-S77
Source: Streptococcus_thermophilus_CBC_S77_PGDB PathoLogic 1.0 (computationally predicted pathway/genome database)

Reaction steps:
1. GTP + H2O => H+ + formate + 7,8-dihydroneopterin 3'-triphosphate (EC 3.5.4.16)
   enzyme: GTP cyclohydrolase 1 type 2, encoded by NDNNOAAD_00755
   enzyme: GTP cyclohydrolase 1, encoded by folE (NDNNOAAD_00887)
2. 7,8-dihydroneopterin 3'-triphosphate + H2O => 6-carboxy-5,6,7,8-tetrahydropterin + acetaldehyde + triphosphate + 2 H+ (EC 4.1.2.50)
   enzyme: 6-carboxy-5,6,7,8-tetrahydropterin synthase, encoded by queD (NDNNOAAD_01526)
3. H+ + 6-carboxy-5,6,7,8-tetrahydropterin => 7-carboxy-7-deazaguanine + ammonium (EC 4.3.99.3)
   enzyme: 7-carboxy-7-deazaguanine synthase, encoded by queE (NDNNOAAD_01525)
4. 7-carboxy-7-deazaguanine + ammonium + ATP => H+ + preQ0 + ADP + phosphate + H2O (EC 6.3.4.20)
   enzyme: 7-cyano-7-deazaguanine synthase, encoded by queC (NDNNOAAD_01527)

Genes (5): NDNNOAAD_00755, folE, queD, queE, queC

The pathway described above is: preQ0 biosynthesis

Identifier: PWY-6703
Synonyms: deazapurine biosynthesis; 7-cyano-7-deazaguanine biosynthesis; 7-cyano-7-carbaguanine biosynthesis
Pathway class: Secondary Metabolite Biosynthesis
Evidence: computational
